Organism: Malus domestica
Source: PlantRegMap
Method: promoter scan with the factor's binding motif, no further support

Genes with the motif in their promoter (293):
MDP0000009497, MDP0000017200, MDP0000065186, MDP0000119063, MDP0000119154, MDP0000120328, MDP0000120351, MDP0000121243, MDP0000121411, MDP0000121412, MDP0000121635, MDP0000123589, MDP0000123919, MDP0000124476, MDP0000126943, MDP0000127122, MDP0000127732, MDP0000127897, MDP0000129728, MDP0000132202, MDP0000132548, MDP0000132549, MDP0000133529, MDP0000133880, MDP0000134994,
MDP0000135101, MDP0000137362, MDP0000138480, MDP0000139325, MDP0000139674, MDP0000142818, MDP0000144202, MDP0000144532, MDP0000144888, MDP0000147218, MDP0000148102, MDP0000148410, MDP0000149088, MDP0000150480, MDP0000151002, MDP0000151362, MDP0000151457, MDP0000151697, MDP0000153379, MDP0000155786, MDP0000158920, MDP0000159240, MDP0000159423, MDP0000161487, MDP0000162123,
MDP0000163924, MDP0000164883, MDP0000165351, MDP0000165386, MDP0000165521, MDP0000167844, MDP0000169065, MDP0000169234, MDP0000169843, MDP0000170512, MDP0000171736, MDP0000172584, MDP0000174663, MDP0000174967, MDP0000177396, MDP0000178012, MDP0000179778, MDP0000179976, MDP0000182105, MDP0000182546, MDP0000182803, MDP0000183678, MDP0000184071, MDP0000184656, MDP0000185280,
MDP0000186011, MDP0000188710, MDP0000189486, MDP0000189905, MDP0000190029, MDP0000193262, MDP0000194288, MDP0000196375, MDP0000199181, MDP0000200376, MDP0000201930, MDP0000202252, MDP0000204153, MDP0000205444, MDP0000205935, MDP0000208233, MDP0000208420, MDP0000208897, MDP0000210067, MDP0000210534, MDP0000212077, MDP0000215273, MDP0000215424, MDP0000216337, MDP0000216345,
MDP0000220137, MDP0000221256, MDP0000221644, MDP0000221871, MDP0000224114, MDP0000224389, MDP0000224635, MDP0000224791, MDP0000225981, MDP0000227096, MDP0000227124, MDP0000227888, MDP0000228812, MDP0000229344, MDP0000229725, MDP0000230727, MDP0000231858, MDP0000232328, MDP0000232523, MDP0000235721, MDP0000237825, MDP0000237909, MDP0000237910, MDP0000238062, MDP0000238430,
MDP0000243071, MDP0000244511, MDP0000244719, MDP0000244902, MDP0000245324, MDP0000247614, MDP0000247838, MDP0000248673, MDP0000250432, MDP0000252595, MDP0000252922, MDP0000254730, MDP0000254944, MDP0000256522, MDP0000256569, MDP0000257717, MDP0000259081, MDP0000259363, MDP0000260009, MDP0000260056, MDP0000260154, MDP0000261103, MDP0000262449, MDP0000263759, MDP0000265787,
MDP0000266406, MDP0000268175, MDP0000269551, MDP0000270233, MDP0000270731, MDP0000272096, MDP0000275155, MDP0000275412, MDP0000276411, MDP0000277064, MDP0000279611, MDP0000280559, MDP0000285800, MDP0000286168, MDP0000288746, MDP0000290661, MDP0000293065, MDP0000294849, MDP0000295316, MDP0000295757, MDP0000298499, MDP0000298597, MDP0000299953, MDP0000300924, MDP0000301952,
MDP0000302847, MDP0000303317, MDP0000303694, MDP0000304147, MDP0000304589, MDP0000307441, MDP0000310781, MDP0000312601, MDP0000314223, MDP0000314632, MDP0000318116, MDP0000318339, MDP0000318604, MDP0000319147, MDP0000321096, MDP0000321910, MDP0000325742, MDP0000326822, MDP0000328793, MDP0000328933, MDP0000332757, MDP0000348152, MDP0000354559, MDP0000358998, MDP0000359747,
MDP0000360017, MDP0000360018, MDP0000360769, MDP0000365521, MDP0000366877, MDP0000380330, MDP0000386191, MDP0000395953, MDP0000432072, MDP0000436841, MDP0000437657, MDP0000440622, MDP0000448896, MDP0000450325, MDP0000450565, MDP0000450991, MDP0000450994, MDP0000484420, MDP0000489213, MDP0000505274, MDP0000511528, MDP0000524876, MDP0000528775, MDP0000544217, MDP0000548299,
MDP0000548790, MDP0000554575, MDP0000559385, MDP0000561022, MDP0000561228, MDP0000571465, MDP0000572106, MDP0000581473, MDP0000590954, MDP0000616265, MDP0000622972, MDP0000628100, MDP0000628330, MDP0000633609, MDP0000656720, MDP0000659071, MDP0000662684, MDP0000665685, MDP0000685740, MDP0000687964, MDP0000716457, MDP0000718454, MDP0000722046, MDP0000731976, MDP0000736992,
MDP0000738303, MDP0000738603, MDP0000743595, MDP0000767257, MDP0000769953, MDP0000772017, MDP0000774785, MDP0000777060, MDP0000787281, MDP0000787766, MDP0000788686, MDP0000794972, MDP0000795703, MDP0000822673, MDP0000822750, MDP0000828573, MDP0000831174, MDP0000833444, MDP0000836141, MDP0000838395, MDP0000846849, MDP0000850531, MDP0000851026, MDP0000854581, MDP0000864406,
MDP0000869939, MDP0000875237, MDP0000884150, MDP0000884993, MDP0000900994, MDP0000903083, MDP0000904458, MDP0000907555, MDP0000910032, MDP0000917073, MDP0000918737, MDP0000923329, MDP0000927688, MDP0000942273, MDP0000945064, MDP0000947001, MDP0000948934, MDP0000950554

Regulon: MDP0000614531 targets
